MapMan bin: Protein homeostasis > ubiquitin-proteasome system > ubiquitin-fold protein deconjugation > SUMO deconjugation > protease (ELS)
Species: Vaccinium macrocarpon
Database: MapMan bin assignment (PLAZA 5.0)
Identifier: 19.2.3.2.1
Parent bin: Protein homeostasis > ubiquitin-proteasome system > ubiquitin-fold protein deconjugation > SUMO deconjugation

Genes assigned to this bin (2):
- vmacro08160
- vmacro15229
